Cysteine and methionine metabolism - Candidatus Wolbachia massiliensis
KEGG pathway wms00270
Organism: Candidatus Wolbachia massiliensis (Prokaryotes > Bacteria > Alphaproteobacteria > Wolbachia)
Projected from a reference pathway through KEGG orthologs, so not all of it need apply to this organism.
Only part of this genome's gene assignments is listed here.
Class: Metabolism > Amino acid metabolism

Cysteine and methionine are sulfur-containing amino acids. Cysteine is synthesized from serine through different pathways in different organism groups. In bacteria and plants, cysteine is converted from serine (via acetylserine) by transfer of hydrogen sulfide. In animals, methionine-derived homocysteine is used as sulfur source and its condensation product with serine (cystathionine) is converted to cysteine. Cysteine is metabolized to pyruvate in multiple routes. Methionine is an essential amino acid, which animals cannot synthesize. In bacteria and plants, methionine is synthesized from aspartate. S-Adenosylmethionine (SAM), synthesized from methionine and ATP, is a methyl group donor in many important transfer reactions including DNA methylation for regulation of gene expression. SAM may also be used to regenerate methionine in the methionine salvage pathway.

Reactions:
- (S)-2-Aminobutanoate => gamma-L-Glutamyl-L-2-aminobutyrate. ATP + L-Glutamate + (S)-2-Aminobutanoate <=> ADP + Orthophosphate + gamma-L-Glutamyl-L-2-aminobutyrate (R10993, EC 6.3.2.2). Catalysed by glutamate---cysteine ligase: gshA (ID128_04445).
- (2R)-3-Sulfolactate <=> 3-Sulfopyruvate. (2R)-3-Sulfolactate + NAD+ <=> 3-Sulfopyruvate + NADH + H+ (R07136, EC 1.1.1.37). Catalysed by malate dehydrogenase: mdh (ID128_00730).
